Gut microbiome atlas model msp_0769: One carbon pool by folate
Organism: Agathobaculum butyriciproducens (metagenomic species pangenome msp_0769)
9 reactions.
The model file names no subsystems; reactions are grouped by the subsystem or pathway that their identifiers have in BiGG, VMH, KEGG or MetaCyc, so a group may be only a fragment of its pathway.

1. 5,10-methylenetetrahydrofolate:NADP+ oxidoreductase, EC 1.5.1.5
   NADP + 5-10-Methylenetetrahydrofolate ⇌ NADPH + 5-10-Methenyltetrahydrofolate  (cytosol)

2. 5,10-Methenyltetrahydrofolate 5-hydrolase(decyclizing), EC 3.5.4.9, 6.3.4.3
   H2O + 5-10-Methenyltetrahydrofolate ⇌ H+ + 10-Formyltetrahydrofolate  (cytosol)

3. 10-Formyltetrahydrofolate:L-methionyl-tRNA N-formyltransferase, EC 2.1.2.9
   10-Formyltetrahydrofolate + L-Methionyl-tRNA → H+ + Tetrahydrofolate + N-Formylmethionyl-tRNA  (cytosol)

4. Formate:tetrahydrofolate ligase (ADP-forming), EC 3.5.4.9, 6.3.4.3
   ATP + Formate + Tetrahydrofolate → ADP + Phosphate + 10-Formyltetrahydrofolate  (cytosol)

5. 5,6,7,8-Tetrahydrofolate:NAD+ oxidoreductase, EC 1.5.1.3
   2 NAD + Tetrahydrofolate ⇌ 2 NADH + 2 H+ + Folate  (cytosol)

6. rxn03005, EC 2.1.2.2
   H2O + 5-10-Methenyltetrahydrofolate + GAR → 2 H+ + Tetrahydrofolate + N-Formyl-GAR  (cytosol)

7. 5-methyltetrahydrofolate:NADP+ oxidoreductase, EC 1.5.1.20, 1.7.99.5
   NADPH + H+ + 5-10-Methylenetetrahydrofolate → NADP + 5-Methyltetrahydrofolate  (cytosol)

8. 5-Formyltetrahydrofolate cyclo-ligase (ADP-forming), EC 6.3.3.2
   ATP + 5-Formyltetrahydrofolate → ADP + Phosphate + 5-10-Methenyltetrahydrofolate  (cytosol)

9. 5-methyltetrahydrofolate:NAD+ oxidoreductase, EC 1.5.1.20
   NADH + H+ + 5-10-Methylenetetrahydrofolate → NAD + 5-Methyltetrahydrofolate  (cytosol)